Glyoxylate cycle in Billgrantia montanilacus

Class: Carbohydrate metabolism. Proteins placed by automatic annotation (unreviewed entries).

Sub-pathway: (S)-malate from isocitrate
Step 2 of 2: malate synthase (EC 2.3.3.9). Genes: glcB (DU505_05955, A0A368U1X8)
  glyoxylate + acetyl-CoA + H2O = (S)-malate + CoA + H(+) [RHEA:18181]
